Pectin degradation in Adhaeribacter swui

Class: Glycan metabolism. Proteins placed by automatic annotation (unreviewed entries).

Sub-pathway: 2-dehydro-3-deoxy-D-gluconate from pectin
Step 4 of 5: 5-dehydro-4-deoxy-D-glucuronate isomerase (EC 5.3.1.17). Genes: kduI (HUW51_05770, A0A7G7G529)
  5-dehydro-4-deoxy-D-glucuronate = 3-deoxy-D-glycero-2,5-hexodiulosonate [RHEA:23896]
